UDP-N-acetyl-alpha-D-glucosamine biosynthesis in Actinophytocola oryzae

Class: Nucleotide-sugar biosynthesis. Proteins placed by automatic annotation (unreviewed entries).

Sub-pathway: UDP-N-acetyl-alpha-D-glucosamine from N-acetyl-alpha-D-glucosamine 1-phosphate
Step 1 of 1: UDP-N-acetylglucosamine diphosphorylase (EC 2.7.7.23); glucosamine-1-phosphate N-acetyltransferase (EC 2.3.1.157). Genes: glmU (CLV71_112103, A0A4R7V951)
  N-acetyl-alpha-D-glucosamine 1-phosphate + UTP + H(+) = UDP-N-acetyl-alpha-D-glucosamine + diphosphate [RHEA:13509]
  alpha-D-glucosamine 1-phosphate + acetyl-CoA = N-acetyl-alpha-D-glucosamine 1-phosphate + CoA + H(+) [RHEA:13725]
